Pyrimidine metabolism in Candidatus Cibiobacter qucibialis (metagenomic species pangenome msp_0124)
Subsystem of Gut microbiome atlas model msp_0124, a genome-scale metabolic model of Candidatus Cibiobacter qucibialis (metagenomic species pangenome msp_0124). It holds 59 reactions.
The model file names no subsystems; reactions are grouped by the subsystem or pathway that their identifiers have in BiGG, VMH, KEGG or MetaCyc, so a group may be only a fragment of its pathway.

1. rxn00107, EC 2.7.4.6
   ATP + 2'-Deoxy-5-hydroxymethylcytidine-5'-diphosphate ⇌ ADP + 2'-Deoxy-5-hydroxymethylcytidine-5'-triphosphate  (cytosol)

2. ATP:nucleoside-diphosphate phosphatransferase, EC 2.7.4.6
   ATP + UDP ⇌ ADP + UTP  (cytosol)

3. UTP:cytidine 5'-phosphotransferase, EC 2.7.1.48
   UTP + Cytidine → UDP + CMP  (cytosol)

4. UTP:ammonia ligase(ADP-forming), EC 6.3.4.2
   ATP + NH3 + UTP ⇌ ADP + Phosphate + CTP + 2 H+  (cytosol)

5. CTP pyrophosphohydrolase, EC 3.6.1.8
   H2O + CTP → PPi + CMP  (cytosol)

6. ATP:nucleoside-diphosphate phosphatransferase, EC 2.7.4.6
   ATP + CDP ⇌ ADP + CTP  (cytosol)

7. UTP:ammonia ligase(ADP-forming), EC 6.3.4.2
   H2O + ATP + L-Glutamine + UTP → ADP + Phosphate + L-Glutamate + CTP + 2 H+  (cytosol)

8. Uridine triphosphate pyrophosphohydrolase, EC 3.6.1.8, 3.6.1.19
   H2O + UTP → PPi + UMP  (cytosol)

9. ATP:nucleoside-phosphate phosphotransferase, EC 2.7.4.4, 2.7.4.14, 2.7.4.22, 2.7.4.-
   ATP + UMP ⇌ ADP + UDP  (cytosol)

10. Uridine 5'-monophosphate phosphohydrolase, EC 3.1.3.5, 3.1.3.5
   H2O + UMP → Phosphate + H+ + Uridine  (cytosol)

11. ATP:uridine 5'-phosphotransferase, EC 2.7.1.48
   ATP + Uridine → ADP + UMP  (cytosol)

12. Orotidine-5'-phosphate carboxy-lyase, EC 4.1.1.23
   H+ + Orotidylic acid ⇌ CO2 + UMP  (cytosol)

13. UTP:uridine 5'-phosphotransferase, EC 2.7.1.48
   UTP + Uridine → UDP + UMP  (cytosol)

14. GTP:uridine 5'-phosphotransferase, EC 2.7.1.48
   GTP + Uridine → GDP + UMP  (cytosol)

15. ITP:uridine 5'-phosphotransferase, EC 2.7.1.48
   ITP + Uridine → IDP + UMP  (cytosol)

16. Uridine:orthophosphate ribosyltransferase, EC 2.4.2.2, 2.4.2.3
   Phosphate + H+ + Uridine ⇌ Uracil + Ribose 1-phosphate  (cytosol)

17. UMP:pyrophosphate phosphoribosyltransferase, EC 2.4.2.9
   Uracil + PRPP → PPi + UMP  (cytosol)

18. Uracil hydro-lyase (adding D-ribose 5-phosphate), EC 4.2.1.70
   Uracil + ribose-5-phosphate → H2O + Pseudouridine 5'-phosphate  (cytosol)

19. deoxyuridine:orthophosphate 2-deoxy-D-ribosyltransferase, EC 2.4.2.1, 2.4.2.4, 2.4.2.23, 2.4.2.2
   Phosphate + H+ + Deoxyuridine ⇌ Uracil + deoxyribose-1-phosphate  (cytosol)

20. Thymidine:orthophosphate deoxyribosyltransferase, EC 2.4.2.4
   Phosphate + H+ + Thymidine ⇌ Thymine + deoxyribose-1-phosphate  (cytosol)

21. Cytidine:orthophosphate alpha-D-ribosyltransferase, EC 2.4.2.2
   Phosphate + H+ + Cytidine ⇌ Cytosine + Ribose 1-phosphate  (cytosol)

22. Cytidine-5'-monophosphate phosphoribo(deoxyribo)hydrolase, EC 3.2.2.10
   H2O + CMP ⇌ ribose-5-phosphate + Cytosine  (cytosol)

23. Cytidine ribohydrolase, EC 3.2.2.8
   H2O + Cytidine ⇌ D-Ribose + Cytosine  (cytosol)

24. dGTP:uridine 5'-phosphotransferase, EC 2.7.1.48
   dGTP + Uridine → UMP + dGDP  (cytosol)

25. dUTP:uridine 5'-phosphotransferase, EC 2.7.1.48
   Uridine + dUTP → UMP + dUDP  (cytosol)

26. ATP:dTMP phosphotransferase, EC 2.7.4.4, 2.7.4.9
   ATP + dUMP ⇌ ADP + dUDP  (cytosol)

27. ATP:nucleoside-diphosphate phosphatransferase, EC 2.7.4.6
   ATP + dUDP ⇌ ADP + dUTP  (cytosol)

28. dUTP nucleotidohydrolase, EC 3.6.1.19, 3.6.1.23
   H2O + dUTP → PPi + dUMP  (cytosol)

29. 5'-nucleotidase (dUMP), EC 3.1.3.5, 3.1.3.5
   H2O + dUMP → Phosphate + H+ + Deoxyuridine  (cytosol)

30. ATP:deoxyuridine 5'-phosphotransferase, EC 2.7.1.21
   ATP + Deoxyuridine → ADP + dUMP  (cytosol)

31. dUTP:cytidine 5'-phosphotransferase, EC 2.7.1.48
   dUTP + Cytidine → CMP + dUDP  (cytosol)

32. Ribonucleotide reductase: UTP, EC 1.17.4.2
   UTP + trdrd → H2O + dUTP + trdox  (cytosol)

33. UDPglucose pyrophosphohydrolase, EC 3.6.1.8, 3.6.1.9, 3.6.1.45
   H2O + UDP-glucose → Glucose-1-phosphate + UMP  (cytosol)

34. Cytidine-5'-monophosphate phosphohydrolase, EC 3.1.3.5, 3.1.3.5
   H2O + CMP → Phosphate + H+ + Cytidine  (cytosol)

35. ATP:cytidine 5'-phosphotransferase, EC 2.7.1.48
   ATP + Cytidine → ADP + CMP  (cytosol)

36. GTP:cytidine 5'-phosphotransferase, EC 2.7.1.48
   GTP + Cytidine → GDP + CMP  (cytosol)

37. ITP:cytidine 5'-phosphotransferase, EC 2.7.1.48
   ITP + Cytidine → CMP + IDP  (cytosol)

38. Cytidine aminohydrolase, EC 3.5.4.5
   H2O + H+ + Cytidine → NH3 + Uridine  (cytosol)

39. dGTP:cytidine 5'-phosphotransferase, EC 2.7.1.48
   dGTP + Cytidine → CMP + dGDP  (cytosol)

40. ATP:CMP phosphotransferase, EC 2.7.4.14
   ATP + CMP ⇌ ADP + CDP  (cytosol)

41. Carbon-dioxide:L-glutamine amido-ligase (ADP-forming,, EC 6.3.5.5
   H2O + 2 ATP + L-Glutamine + H2CO3 → 2 ADP + Phosphate + L-Glutamate + H+ + Carbamoylphosphate  (cytosol)

42. Carbamoyl-phosphate:L-aspartate carbamoyltransferase, EC 2.1.3.2
   L-Aspartate + Carbamoylphosphate → Phosphate + 2 H+ + N-Carbamoyl-L-aspartate  (cytosol)

43. (S)-Dihydroorotate amidohydrolase, EC 3.5.2.3
   H2O + S-Dihydroorotate ⇌ H+ + N-Carbamoyl-L-aspartate  (cytosol)

44. P1,P4-Bis(5'-nucleosyl)-tetraphosphate nucleotidohydrolase, EC 3.6.1.17
   H2O + UppppU → UTP + UMP  (cytosol)

45. (S)-Dihydroorotate:(acceptor) oxidoreductase, EC 1.3.1.14, 1.3.99.11, 1.3.3.2
   NADH + H+ + Orotate → NAD + S-Dihydroorotate  (cytosol)

46. Orotidine-5'-phosphate:pyrophosphate phosphoribosyltransferase, EC 2.4.2.10
   PRPP + Orotate → PPi + Orotidylic acid  (cytosol)

47. ATP:dTMP phosphotransferase, EC 2.7.4.12, 2.7.4.9
   ATP + dTMP ⇌ ADP + dTDP  (cytosol)

48. 5,6-Dihydrouracil amidohydrolase, EC 3.5.2.2
   H2O + Hydrouracil → H+ + 3-Ureidopropanoate  (cytosol)

49. N-Carbamoyl-beta-alanine amidohydrolase, EC 3.5.1.6
   H2O + 2 H+ + 3-Ureidopropanoate → CO2 + NH3 + beta-Alanine  (cytosol)

50. Deoxycytidine aminohydrolase, EC 3.5.4.14, 3.5.4.5
   H2O + H+ + Deoxycytidine → NH3 + Deoxyuridine  (cytosol)

51. 5,6-Dihydrothymine amidohydrolase, EC 3.5.2.2
   H2O + Dihydrothymine → H+ + 3-Ureidoisobutyrate  (cytosol)

52. 3-Ureidoisobutyrate amidohydrolase, EC 3.5.1.6
   H2O + 2 H+ + 3-Ureidoisobutyrate → CO2 + NH3 + 3-Aminoisobutanoate  (cytosol)

53. ATP:pseudouridine 5'-phosphotransferase, EC 2.7.1.83
   ATP + Pseudouridine → ADP + Pseudouridine 5'-phosphate  (cytosol)

54. 2',3'-Cyclic UMP 3'-nucleotidohydrolase, EC 3.1.4.16
   H2O + 2',3'-Cyclic UMP → 3'-UMP  (cytosol)

55. Uridine 3'-monophosphate phosphohydrolase, EC 3.1.3.6
   H2O + 3'-UMP → Phosphate + H+ + Uridine  (cytosol)

56. 2',3'-Cyclic CMP 3'-nucleotidohydrolase, EC 3.1.4.16
   H2O + 2',3'-Cyclic CMP → 3'-CMP  (cytosol)

57. Cytidine 3'-phosphate phosphohydrolase, EC 3.1.3.6
   H2O + 3'-CMP → Phosphate + H+ + Cytidine  (cytosol)

58. TRDR, EC 1.6.4.5, 1.8.1.9
   NADP + trdrd → NADPH + H+ + trdox  (cytosol)

59. 2'-Deoxyuridine 5'-diphosphate:oxidized-thioredoxin, EC 1.17.4.1
   UDP + trdrd → H2O + dUDP + trdox  (cytosol)